Endoderm differentiation
Canis familiaris pathway, WikiPathways WP2853
This pathway was inferred from Homo sapiens pathway WP2853.gpml (WP2853_r141621) with a 93.0% conversion rate.
Classified as: regulatory pathway

Model depicting endoderm specification based on the literature and highly enriched gene expression profiles via comparison across dozens of independent induced and embryonic pluripotent stem cell lines, following differentiation to multiple lineages (ectoderm, mesoderm, endoderm, embryoid body). The underlying genomic data can be obtained from 
www.synapse.org.

Proteins on this pathway have targeted assays available via the CPTAC Assay Portal.

Steps of the pathway (the order is not curated; it follows the arrows of the diagram):
1. NOG is linked to BMP7
2. BMP7 -> BMPR1A
3. BMPR1A -> CTNNB1
4. CTNNB1 is linked to NOTCH1
5. CTNNB1 is linked to CDC73
6. NOTCH1 is linked to CTNNB1
7. CDC73 is linked to LEO1
8. LEO1 is linked to CTNNB1
9. LEO1 is linked to CDC73
10. LEO1 is linked to RTF1
11. RTF1 is linked to STAT1
12. RTF1 is linked to PAF1
13. RTF1 is linked to CDC73
14. RTF1 is linked to CTR9
15. STAT1 is linked to EXT1
16. PAF1 is linked to CDC73
17. PAF1 is linked to LEO1
18. PAF1 is linked to RTF1
19. CTR9 is linked to PAF1
20. CTR9 is linked to CDC73
21. CTR9 is linked to RTF1
22. CER1 is linked to WNT8A
23. B9D2 (TGFB1) is linked to SMAD3
24. B9D2 (TGFB1) is linked to SMAD2
25. B9D2 (TGFB1) -> SMAD4
26. B9D2 (TGFB1) -> PTHLH
27. SMAD3 is linked to NOTCH1
28. SMAD3 is linked to RAB38
29. SMAD3 is linked to DAB2
30. SMAD3 -| APC
31. SMAD3 is linked to EPB41L5
32. SMAD3 is linked to SMAD2
33. SMAD3 is linked to SMAD4
34. SMAD3 is linked to CTNNB1
35. SMAD3 is linked to FOXH1
36. SMAD3 is linked to BPTF
37. RAB38 is linked to SMAD2
38. RAB38 is linked to SMAD4
39. SMAD2 drives transcription or translation of NODAL
40. SMAD2 is linked to DAB2
41. SMAD2 is linked to EPB41L5
42. SMAD2 is linked to SMAD4
43. SMAD2 is linked to CTNNB1
44. SMAD2 is linked to FOXH1
45. SMAD2 is linked to BPTF
46. SMAD2 drives transcription or translation of NANOG
47. NODAL -> SMAD2
48. SMAD4 -| APC
49. SMAD4 is linked to SMAD3
50. SMAD4 is linked to CTNNB1
51. SMAD4 is linked to STAT1
52. SMAD4 is linked to GATA6
53. SMAD4 is linked to GATA4
54. APC is linked to SMAD2
55. APC is linked to CTNNB1
56. GATA6 is linked to NKX2-1
57. GATA6 is linked to GATA4
58. NKX2-1 is linked to MIXL1
59. GATA4 is linked to SMAD3
60. GATA4 is linked to SMAD2
61. GATA4 is linked to SMAD4
62. FOXH1 drives transcription or translation of NODAL
63. FOXH1 is linked to SMAD4
64. FOXH1 drives transcription or translation of BPTF
65. NANOG drives transcription or translation of NODAL
66. NANOG is linked to GDF3
67. NANOG drives transcription or translation of EOMES
68. NANOG is linked to BPTF
69. NANOG drives transcription or translation of POU5F1 (LOC481709)
70. NANOG is linked to CDC73
71. NANOG is linked to HOXA1
72. POU5F1 (LOC481709) is linked to LAMC1
73. POU5F1 (LOC481709) is linked to CTNNB1
74. POU5F1 (LOC481709) is linked to BPTF
75. POU5F1 (LOC481709) is linked to PAF1
76. POU5F1 (LOC481709) is linked to SOX2
77. POU5F1 (LOC481709) drives transcription or translation of NANOG
78. POU5F1 (LOC481709) is linked to CDC73
79. POU5F1 (LOC481709) is linked to LEO1
80. POU5F1 (LOC481709) is linked to OTX2
81. SOX2 drives transcription or translation of DKK1
82. SOX2 drives transcription or translation of NOTCH1
83. SOX2 is linked to CTNNB1
84. SOX2 drives transcription or translation of NKX2-1
85. SOX2 is linked to PAF1
86. SOX2 drives transcription or translation of NANOG
87. SOX2 is linked to POU5F1 (LOC481709)
88. SOX2 is linked to CDC73
89. SOX2 is linked to LEO1
90. SOX2 drives transcription or translation of PTHLH
91. SOX2 is linked to CTR9
92. SOX2 drives transcription or translation of ONECUT1
93. ONECUT1 drives transcription or translation of FOXA2
94. ONECUT1 is linked to NR3C1
95. ONECUT1 -> HNF1B
96. FOXA2 drives transcription or translation of SOX2
97. FOXA2 drives transcription or translation of HHEX
98. FOXA2 drives transcription or translation of SIAH2
99. OTX2 is linked to MIXL1
100. OTX2 is linked to FOXA2
101. OTX2 is linked to LHX1
102. LHX1 is linked to FOXA2
103. HOXA1 is linked to PAX9
104. PAX9 is linked to TBX21
105. SFRP1 is linked to WNT8A
106. WNT3 -> DKK1 (PMID 18403408)
107. MIR653 -| MIR653 Targets (Induced in Stem Cells) (PLCH1, WDFY2, SESN1, DDAH1, PBX1, PARP8, HPRT1, TCF4, ACACA, TRERF1)
108. MIR653 -| MIR653 Targets (Induced in Ectoderm) (WDFY2, PARP8, RGS10, CUL4B, SESN1, SCHIP1, PLCH1, TRIM5, CEP250, PBX1, SLC2A12, EMSY, ATP8B2, HPRT1, VAV3, TCF4)
109. MIR373 -| MIR373 Targets (Induced in Stem Cells) (RARG, GRHL2, ASCC3, NABP2, ZNF462, MBTD1, TOX, TRERF1)
110. MIR373 -| TOX3
111. MAP2K3 is linked to SMAD3
112. MAP2K3 is linked to SMAD2
113. MAP2K3 is linked to SMAD4
114. MIR375 -| MIR375 Targets (Induced in Stem Cells) (UBR5, SOX21, C1QBP, ZIC3, TRIM71, DNMT3B, WDHD1, JARID2, CTBP2, MTF2, ZIC5, AEBP2, NCAPG2, ZNF281, GRHL2, TET1)
115. MIR375 -| MIR375 Targets (Induced in Ectoderm) (ELK4, DIP2A, PIAS1, CRTC1, AHDC1, PBX3, NLK, BCORL1, ZFHX4)
116. MIR132 -| MIR132 Targets (Induced in Stem Cells) (SFMBT1 (LOC100686146), MBTD1, LRPPRC, TAF4B, TAF5, FOXO1, FOXN3, WWC1, AEBP2, SP4, RARG)
117. MIR132 -| MIR132 Targets (Induced in Ectoderm) (BTAF1, ZFHX4, PAX3, ZBTB17)
118. MIR141 -| MIR141 Targets (Induced in Stem Cells) (CDYL, NME2, RFX7, RARG, FOXN3, NAA15, MBTD1, CTBP2, CEBPZ, WWC1, PBX1, KDM4A, SP4, TCF7L1, ZNF462, MAD2L2, AEBP2, ASCC3, TCEAL2 (TCEAL4), GLI2)
119. PRDM14 is linked to WNT8A
120. HOXC11 is linked to SMAD3
121. HOXC11 is linked to TBX21
122. CAND1 is linked to TNRC6C
123. TNRC6C is linked to PABPC1
124. SOX7 is required for GATA6 (dashed line)
125. SOX7 is required for GATA4 (dashed line)
126. FOXA1 is linked to DUSP4
127. DUSP4 is linked to APP
128. ELAVL1 (LOC480466) is linked to DUSP5
129. EZH2 is linked to CTNNB1
130. EZH2 drives transcription or translation of ONECUT1
131. EZH2 drives transcription or translation of DUSP2
132. JARID2 is linked to GATA4
133. JARID2 drives transcription or translation of SOX17
134. SOX17 -| LEF1
135. SOX17 -| TCF7

Gene products (143): STAT1, NANOG, CDYL, LOC100686146, UBR5, SOX21, C1QBP, BTAF1, ZIC3, PTHLH, EPB41L5, LAMC1, PRDM14, SMAD3, NME2, RTF1, RFX7, TGFB1, NODAL, RARG, BPTF, TRIM71, SOX17, FOXN3, GATA4, MBTD1, HNF1B, NAA15, PAX9, LRPPRC, LEO1, OTX2, CTBP2, CEBPZ, DAB2, WWC1, DNMT3B, SFRP1, GDF3, WDHD1, PBX1, KDM4A, NOTCH1, SP4, HOXA1, EXT1, PAF1, JARID2, PABPC1, EOMES, LOC481709, ONECUT1, TCF7L1, FOXA1, NKX2-1, CTNNB1, TCF7, MIXL1, ZNF462, CTR9, TAF4B, DUSP5, SMAD4, ZFHX4, TAF5, WNT8A, LOC480466, MAD2L2, CER1, FOXA2, FOXO1, MTF2, DKK1, ZIC5, PAX3, APP, AEBP2, TNRC6C, BMPR1A, TBX21, SMAD2, NCAPG2, CAND1, BMP7, SOX2, ASCC3, NOG, ZBTB17, DUSP4, CDC73, ZNF281, LEF1, HOXC11, GRHL2, TCEAL4, HHEX, GATA6, TET1, GLI2, LHX1, MIR653, ELK4, DIP2A, PIAS1, CRTC1, AHDC1, PBX3, NLK, BCORL1, PLCH1, WDFY2, PARP8, SESN1, RGS10, CUL4B, DDAH1, NABP2, ELP4, CEP250, PHF6, HPRT1, TCF4, TOX3, SLC2A12, ACACA, EMSY, TOX, TRERF1, ATP8B2, VAV3, MIR375, MIR141, MIR132, NR3C1, DUSP2, EZH2, FOXH1, SIAH2, RAB38, APC, SOX7, MAP2K3, WNT3

Diagram labels: Nucleus
Literature for components:
- DUSP2: PMID 23592794
- FOXH1: PMID 21741376
- SIAH2: PMID 24823357
- APC: PMID 20805471
- SOX7: PMID 15542856
- MAP2K3: PMID 22960178
References:
- Lewis SL et al. (2008) Dkk1 and Wnt3 interact to control head morphogenesis in the mouse. Development. PMID 18403408
- Futaki et al. (2004) Sox7 plays crucial roles in parietal endoderm differentiation in F9 embryonal carcinoma cells through regulating Gata-4 and Gata-6 expression. Mol Cell Biol.. PMID 15542856
- Kang et al. (2014) Siah ubiquitin ligases modulate nodal signaling during zebrafish embryonic development. Molecules and Cells. PMID 24823357
- Kim et al. (2011) Chromatin and transcriptional signatures for Nodal signaling during endoderm formation in hESCs Developmental Biology. PMID 21741376
- Chappell et al. (2013) MYC/MAX control ERK signaling and pluripotency by regulation of dual-specificity phosphatases 2 and 7 Genes Dev. PMID 23592794
- Tsuneyoshi et al. (2012) The SMAD2/3 corepressor SNON maintains pluripotency through selective repression of mesendodermal genes in human ES cells. Genes Dev.. PMID 23154981
- Bourillot et al. (2009) Novel STAT3 target genes exert distinct roles in the inhibition of mesoderm and endoderm differentiation in cooperation with Nanog. Stem Cells. PMID 19544440
- Putzke et al. (2010) Repression of Wnt signaling by a Fer-type nonreceptor tyrosine kinase. Proc Natl Acad Sci USA. PMID 20805471
- Sui et al. (2012) FGF signaling via MAPK is required early and improves Activin A-induced definitive endoderm formation from human embryonic stem cells. Biochem Biophys Res Commun.. PMID 22960178